Pathway: Steroid degradation - Flavobacterium johnsoniae UW101
KEGG pathway fjo00984
Organism: Flavobacterium johnsoniae UW101 (Prokaryotes > Bacteria > Bacteroidota > Flavobacterium)
Projected from a reference pathway through KEGG orthologs, so not all of it need apply to this organism.
Class: Metabolism > Xenobiotics biodegradation and metabolism

Reactions
  3-[(3aS,4S,5R,7aS)-5-Hydroxy-7a-methyl-1-oxooctahydro-1H-inden-4-yl]-3-oxopropanoyl-CoA => Acetyl-CoA + (3aS,4S,5R,7aS)-5-Hydroxy-7a-methyl-1-oxooctahydro-1H-indene-4-carboxyl-CoA. 3-[(3aS,4S,5R,7aS)-5-Hydroxy-7a-methyl-1-oxooctahydro-1H-inden-4-yl]-3-oxopropanoyl-CoA + CoA <=> (3aS,4S,5R,7aS)-5-Hydroxy-7a-methyl-1-oxooctahydro-1H-indene-4-carboxyl-CoA + Acetyl-CoA (R13479, EC 2.3.1.16). Catalysed by acetyl-CoA acyltransferase: Fjoh_4755.
  9-Carboxy-6-methyl-3,7-dioxononanoyl-CoA => Acetyl-CoA + 7-Carboxy-4-methyl-5-oxoheptanoyl-CoA. 9-Carboxy-6-methyl-3,7-dioxononanoyl-CoA + CoA <=> 7-Carboxy-4-methyl-5-oxoheptanoyl-CoA + Acetyl-CoA (R13483, EC 2.3.1.16). Catalysed by acetyl-CoA acyltransferase: Fjoh_4755.
  3,24-Dioxocholest-4-en-26-oyl-CoA => Propanoyl-CoA + 3-Oxochol-4-en-24-oyl-CoA. 3,24-Dioxocholest-4-en-26-oyl-CoA + CoA <=> 3-Oxochol-4-en-24-oyl-CoA + Propanoyl-CoA (R13467, EC 2.3.1.16). Catalysed by acetyl-CoA acyltransferase: Fjoh_4755.
  3,22-Dioxochol-4-en-24-oyl-CoA => Acetyl-CoA + 3-Oxopregnene-20-carboxyl-CoA. 3,22-Dioxochol-4-en-24-oyl-CoA + CoA <=> 3-Oxopregnene-20-carboxyl-CoA + Acetyl-CoA (R13471, EC 2.3.1.16). Catalysed by acetyl-CoA acyltransferase: Fjoh_4755.
